MapMan bin: Chromatin organisation > post-translational histone modification > histone lysine methylation > COMPASS histone trimethylation complex > component RBL
Species: Eragrostis curvula
Database: MapMan bin assignment (PLAZA 5.0)
Identifier: 12.3.3.1.2
Parent bin: Chromatin organisation > post-translational histone modification > histone lysine methylation > COMPASS histone trimethylation complex

Genes assigned to this bin (3):
- EJB05_28901
- EJB05_36956
- EJB05_07615
